Glycine, serine and threonine metabolism in Carnobacterium inhibens subsp gilichinskyi WN1359
Subsystem of EMBL GEMs Carnobacterium inhibens subsp gilichinskyi WN1359, a genome-scale metabolic model of Carnobacterium inhibens subsp gilichinskyi WN1359. It holds 3 reactions and 2 genes.
The model file names no subsystems; reactions are grouped by the subsystem or pathway that their identifiers have in BiGG, VMH, KEGG or MetaCyc, so a group may be only a fragment of its pathway.

reaction | equation | compartment | EC | gene rule | PMID
BHMT: Betaine-homocysteine S-methyltransferase | Glycine betaine + L-Homocysteine => L-Methionine + N,N-Dimethylglycine | cytosol | 2.1.1.5 | - | -
DMGDH | FAD + H2O + N,N-Dimethylglycine <=> FADH2 + Formaldehyde + Sarcosine | cytosol | - | - | -
GCCa: Glycine-cleavage complex | Glycine + H+ + Lipoylprotein => CO2 + S Aminomethyldihydrolipoylprotein | cytosol | 1.4.4.2 | WP_023178726.1 and WP_023178728.1 | -